EMBL GEMs Elizabethkingia anophelis NUHP1: Tyrosine, Tryptophan, and Phenylalanine Metabolism
Organism: Elizabethkingia anophelis NUHP1
20 reactions and 24 genes.
The model file names no subsystems; reactions are grouped by the subsystem or pathway that their identifiers have in BiGG, VMH, KEGG or MetaCyc, so a group may be only a fragment of its pathway.

- D-Erythrose 4-phosphate + H2O + Phosphoenolpyruvate => 2-Dehydro-3-deoxy-D-arabino-heptonate 7-phosphate + Phosphate in the cytosol. 3-deoxy-D-arabino-heptulosonate 7-phosphate synthetase (EC 2.5.1.54), encoded by WP_009084577.1.
- 2-Dehydro-3-deoxy-D-arabino-heptonate 7-phosphate => 3-Dehydroquinate + Phosphate in the cytosol. 3-dehydroquinate synthase (EC 4.2.3.4), encoded by WP_009088084.1.
- 3-Dehydroquinate => 3-Dehydroshikimate + H2O in the cytosol. 3-dehydroquinate dehydratase, irreversible (EC 4.2.1.10), encoded by WP_021348613.1.
- 3-Dehydroshikimate + H+ + Nicotinamide adenine dinucleotide phosphate - reduced <=> Nicotinamide adenine dinucleotide phosphate + Shikimate in the cytosol. Shikimate dehydrogenase (EC 1.1.1.282), encoded by WP_009089822.1.
- ATP + Shikimate => ADP + H+ + Shikimate 5-phosphate in the cytosol. Shikimate kinase (EC 2.7.1.71), encoded by WP_024564875.1 or WP_024565534.1.
- Phosphoenolpyruvate + Shikimate 5-phosphate <=> 5-O-(1-Carboxyvinyl)-3-phosphoshikimate + Phosphate in the cytosol. 3-phosphoshikimate 1-carboxyvinyltransferase (EC 2.5.1.19), encoded by WP_024564807.1.
- 5-O-(1-Carboxyvinyl)-3-phosphoshikimate => Chorismate + Phosphate in the cytosol. Chorismate synthase (EC 4.2.3.5), encoded by WP_009085694.1.
- Chorismate + L-Glutamine => Anthranilate + L-Glutamate + H+ + Pyruvate in the cytosol. Anthranilate synthase (EC 4.1.3.27), encoded by WP_021346978.1 or WP_024564292.1 or (WP_021346978.1 and WP_024563827.1) or (WP_021346978.1 and WP_024564292.1).
- Anthranilate + 5-Phospho-alpha-D-ribose 1-diphosphate => Diphosphate + N-(5-Phospho-D-ribosyl)anthranilate in the cytosol. Anthranilate phosphoribosyltransferase (EC 2.4.2.18), encoded by WP_021346978.1 or WP_024564292.1 or WP_024564294.1.
- N-(5-Phospho-D-ribosyl)anthranilate => 1-(2-Carboxyphenylamino)-1-deoxy-D-ribulose 5-phosphate in the cytosol. Phosphoribosylanthranilate isomerase (irreversible) (EC 5.3.1.24), encoded by WP_024564296.1.
- 1-(2-Carboxyphenylamino)-1-deoxy-D-ribulose 5-phosphate + H+ => C'-(3-Indolyl)-glycerol 3-phosphate + CO2 + H2O in the cytosol. Indole-3-glycerol-phosphate synthase (EC 4.1.1.48), encoded by WP_024564295.1.
- C'-(3-Indolyl)-glycerol 3-phosphate + L-Serine => Glyceraldehyde 3-phosphate + H2O + L-Tryptophan in the cytosol. Tryptophan synthase (indoleglycerol phosphate) (EC 4.2.1.20), encoded by WP_024564298.1 or (WP_024564297.1 and WP_024564298.1).
- H2O + L-Tryptophan <=> Indole + Ammonium + Pyruvate in the cytosol. Tryptophanase (L-tryptophan) (EC 4.1.99.1), encoded by WP_024563823.1.
- Indole + L-Serine => H2O + L-Tryptophan in the cytosol. Tryptophan synthase (indole) (EC 4.2.1.20), encoded by WP_024564297.1.
- 2-Oxoglutarate + L-Phenylalanine <=> L-Glutamate + Phenylpyruvate in the cytosol. Phenylalanine transaminase (EC 2.6.1.9), encoded by WP_024564178.1 or WP_024564181.1 or WP_024564558.1 or WP_024565310.1 or WP_024565485.1.
- 2-Oxoglutarate + L-Tyrosine <=> 3-(4-Hydroxyphenyl)pyruvate + L-Glutamate in the cytosol. Tyrosine transaminase (EC 2.6.1.1, 2.6.1.5, 2.6.1.57), encoded by WP_024564178.1 or WP_024564181.1 or WP_024564558.1 or WP_024565485.1.
- 3-(4-Hydroxyphenyl)pyruvate + Coenzyme A + Ferredoxin (oxidized form 4:2) <=> CO2 + H+ + 4 Hydroxyphenylacetyl CoA C29H42N7O18P3S + Ferredoxin (reduced form 4:2) in the cytosol. Indolepyruvate ferredoxin oxidoreductase (hydroxyphenylpyvurate), no gene assigned.
- Chorismate => Prephenate in the cytosol. Chorismate mutase (EC 5.4.99.5), encoded by WP_009084577.1.
- Nicotinamide adenine dinucleotide + Prephenate => 3-(4-Hydroxyphenyl)pyruvate + CO2 + Nicotinamide adenine dinucleotide - reduced in the cytosol. Prephenate dehydrogenase (EC 1.3.1.12), encoded by WP_009091840.1.
- H+ + Prephenate => CO2 + H2O + Phenylpyruvate in the cytosol. Prephenate dehydratase (EC 4.2.1.91), encoded by WP_009084678.1.